Organism: Dioscorea dumetorum
Source: MapMan bin assignment (PLAZA 5.0)

Genes assigned to this bin (5):
DDU677G0011 DDU680G0010 DDU680G0014 DDU049G0205 DDU677G0010

MapMan bin: Lipid metabolism > lipid degradation > sphingolipid degradation > sphingosine-1-phosphate lyase
Identifier: 5.7.5.4
Parent bin: Lipid metabolism > lipid degradation > sphingolipid degradation
